1,4-dihydroxy-2-naphthoate biosynthesis in Cryptobacterium curtum DSM 15641

Class: Quinol/quinone metabolism. Proteins placed by automatic annotation (unreviewed entries).

Sub-pathway: 1,4-dihydroxy-2-naphthoate from chorismate
Step 2 of 7: 2-succinyl-5-enolpyruvyl-6-hydroxy-3-cyclohexene-1-carboxylic-acid synthase (EC 2.2.1.9). Genes: menD (Ccur_14040, C7MLD0)
  isochorismate + 2-oxoglutarate + H(+) = 5-enolpyruvoyl-6-hydroxy-2-succinyl-cyclohex-3-ene-1-carboxylate + CO2 [RHEA:25593]
Step 6 of 7: 1,4-dihydroxy-2-naphthoyl-CoA synthase (EC 4.1.3.36). Genes: menB (Ccur_14020, C7MLC8)
  2-succinylbenzoyl-CoA + H(+) = 1,4-dihydroxy-2-naphthoyl-CoA + H2O [RHEA:26562]

Not placed at a step:
Other members. Genes: Ccur_14010 (C7MLC7)
